Path2Models BMID000000140919: genome-scale metabolic model of Xenopus laevis
Generated automatically from KEGG and MetaCyc with the SuBliMinaL Toolbox for the Path2Models project (PMID 24180668). The file also holds 1493 placeholder transport steps without genes, one for each metabolite, which are not listed.

The model has 1473 reactions, 2928 metabolites and 1050 genes. Metabolites by compartment: intracellular 1448, extracellular 1447, biomass 33.
The model assigns no subsystems; reactions are grouped by the KEGG pathway of their KEGG reaction, so a group may be only a fragment of its pathway. Arrows are two-way because the pipeline did not curate directions.

Subsystems (reactions, genes):
- Purine metabolism: 91, 122
- Pyrimidine metabolism: 72, 81
- Steroid hormone biosynthesis: 63, 22
- Metabolism of xenobiotics by cytochrome P450: 55, 40
- Arginine and proline metabolism: 53, 50
- Drug metabolism - cytochrome P450: 45, 36
- Glycosphingolipid biosynthesis - lacto and neolacto series: 43, 23
- Glycolysis / Gluconeogenesis: 40, 82
- Tyrosine metabolism: 39, 23
- Glycerophospholipid metabolism: 39, 53
- Valine, leucine and isoleucine degradation: 38, 49
- Fatty acid degradation: 34, 41
- Pyruvate metabolism: 33, 62
- Amino sugar and nucleotide sugar metabolism: 33, 48
- Primary bile acid biosynthesis: 33, 12
- Fatty acid elongation: 32, 41
- Glycine, serine and threonine metabolism: 31, 35
- Inositol phosphate metabolism: 31, 42
- Biosynthesis of unsaturated fatty acids: 29, 25
- Tryptophan metabolism: 29, 36
- Steroid biosynthesis: 29, 18
- Cysteine and methionine metabolism: 28, 32
- One carbon pool by folate: 27, 15
- N-Glycan biosynthesis: 27, 41
- Sphingolipid metabolism: 27, 34
- Alanine, aspartate and glutamate metabolism: 26, 29
- Arachidonic acid metabolism: 26, 34
- Citrate cycle (TCA cycle): 25, 37
- Carbon fixation pathways in prokaryotes: 24, 60
- Glutathione metabolism: 24, 47
- Galactose metabolism: 23, 25
- Lysine degradation: 23, 43
- Aminoacyl-tRNA biosynthesis: 22, 32
- Pentose phosphate pathway: 21, 28
- Glyoxylate and dicarboxylate metabolism: 21, 37
- Nicotinate and nicotinamide metabolism: 20, 20
- Methane metabolism: 19, 53
- Carbon fixation in photosynthetic organisms: 18, 32
- Fructose and mannose metabolism: 18, 30
- Propanoate metabolism: 18, 24
- Butanoate metabolism: 18, 35
- Reactions with no subsystem: 18, 39
- beta-Alanine metabolism: 18, 25
- Porphyrin and chlorophyll metabolism: 18, 28
- Retinol metabolism: 18, 38
- Drug metabolism - other enzymes: 18, 21
- Ubiquinone and other terpenoid-quinone biosynthesis: 17, 11
- Pantothenate and CoA biosynthesis: 16, 11
- Various types of N-glycan biosynthesis: 16, 29
- Ether lipid metabolism: 16, 26
- Starch and sucrose metabolism: 15, 24
- Glycerolipid metabolism: 15, 37
- Histidine metabolism: 13, 22
- Phenylalanine metabolism: 13, 16
- Glycosphingolipid biosynthesis - ganglio series: 13, 5
- Folate biosynthesis: 13, 9
- Vitamin B6 metabolism: 13, 4
- Terpenoid backbone biosynthesis: 12, 21
- Other types of O-glycan biosynthesis: 12, 20
- Selenocompound metabolism: 12, 16
- Pentose and glucuronate interconversions: 11, 14
- alpha-Linolenic acid metabolism: 9, 9
- Taurine and hypotaurine metabolism: 8, 11
- Cyanoamino acid metabolism: 8, 7
- Glycosaminoglycan degradation: 8, 6
- Glycosaminoglycan biosynthesis - heparan sulfate / heparin: 8, 8
- Ascorbate and aldarate metabolism: 7, 12
- Lysine biosynthesis: 7, 6
- Phenylalanine, tyrosine and tryptophan biosynthesis: 7, 2
- Mucin type O-Glycan biosynthesis: 7, 15
- Fatty acid biosynthesis: 6, 18
- Sulfur metabolism: 6, 6
- Nitrogen metabolism: 6, 7
- Valine, leucine and isoleucine biosynthesis: 6, 2
- Isoquinoline alkaloid biosynthesis: 6, 6
- Chloroalkane and chloroalkene degradation: 6, 6
- Synthesis and degradation of ketone bodies: 5, 11
- Tropane, piperidine and pyridine alkaloid biosynthesis: 5, 4
- Glycosphingolipid biosynthesis - globo series: 5, 7
- Riboflavin metabolism: 5, 11
- Styrene degradation: 4, 5
- Streptomycin biosynthesis: 4, 10
- Glycosylphosphatidylinositol(GPI)-anchor biosynthesis: 4, 9
- Benzoate degradation: 3, 8
- Caffeine metabolism: 3, 3
- D-Glutamine and D-glutamate metabolism: 3, 6
- Glucosinolate biosynthesis: 3, 2
- Betalain biosynthesis: 3, 3
- D-Arginine and D-ornithine metabolism: 3, 1
- Glycosaminoglycan biosynthesis - chondroitin sulfate / dermatan sulfate: 3, 3
- Linoleic acid metabolism: 3, 10
- Lipoic acid metabolism: 3, 2
- Phenylpropanoid biosynthesis: 3, 2
- Steroid degradation: 2, 1
- Phosphonate and phosphinate metabolism: 2, 3
- Chlorocyclohexane and chlorobenzene degradation: 2, 1
- Caprolactam degradation: 2, 3
- Thiamine metabolism: 2, 1
- Aminobenzoate degradation: 1, 2
- Insect hormone biosynthesis: 1, 1
- Novobiocin biosynthesis: 1, 2
- Indole alkaloid biosynthesis: 1, 1
- Butirosin and neomycin biosynthesis: 1, 3
- Polyketide sugar unit biosynthesis: 1, 1
- Biosynthesis of vancomycin group antibiotics: 1, 1
- Bisphenol degradation: 1, 2
- Fluorobenzoate degradation: 1, 1

Biomass reaction BIOMASS_REACTION: glycine + L-tyrosine zwitterion + L-aspartate(1-) + L-lysinium(1+) + L-threonine zwitterion + L-isoleucine zwitterion + L-leucine zwitterion + L-valine zwitterion + L-argininium(1+) + L-asparagine zwitterion + glutamate(1-) + L-glutamine zwitterion + L-proline + L-histidine zwitterion + L-alanine zwitterion + L-serine + L-cysteine zwitterion + L-methionine zwitterion + L-phenylalanine + L-tryptophan zwitterion + AMP + GMP(3-) + CMP + UMP(2-) + dAMP + dGMP(2-) + dCMP(2-) + dTMP + glycogen + ATP => ADP + phosphate + biomass